Molybdopterin biosynthesis in Selaginella moellendorffii

Class: Cofactor biosynthesis. Proteins placed by automatic annotation (unreviewed entries).

Member: molybdopterin synthase (EC 2.8.1.12). Genes: SELMODRAFT_89901 (D8RBC2), SELMODRAFT_104759 (D8RYB0)
  2 [molybdopterin-synthase sulfur-carrier protein]-C-terminal-Gly-aminoethanethioate + cyclic pyranopterin phosphate + H2O = molybdopterin + 2 [molybdopterin-synthase sulfur-carrier protein]-C-terminal Gly-Gly + 2 H(+) [RHEA:26333]
Member: molybdopterin molybdotransferase (EC 2.10.1.1); molybdopterin adenylyltransferase (EC 2.7.7.75). Genes: SELMODRAFT_149120 (D8RR45), SELMODRAFT_150666 (D8RX18), SELMODRAFT_123348 (D8SRV1)
  adenylyl-molybdopterin + molybdate = Mo-molybdopterin + AMP + H(+) [RHEA:35047]
  molybdopterin + ATP + H(+) = adenylyl-molybdopterin + diphosphate [RHEA:31331]
Member: molybdopterin-synthase adenylyltransferase (EC 2.7.7.80); molybdopterin synthase sulfurtransferase (EC 2.8.1.11). Genes: MOCS3 (SELMODRAFT_85168, D8R5Z7)
  [molybdopterin-synthase sulfur-carrier protein]-C-terminal Gly-Gly + ATP + H(+) = [molybdopterin-synthase sulfur-carrier protein]-C-terminal Gly-Gly-AMP + diphosphate [RHEA:43616]
  [molybdopterin-synthase sulfur-carrier protein]-C-terminal Gly-Gly-AMP + S-sulfanyl-L-cysteinyl-[cysteine desulfurase] + AH2 = [molybdopterin-synthase sulfur-carrier protein]-C-terminal-Gly-aminoethanethioate + L-cysteinyl-[cysteine desulfurase] + A + AMP + 2 H(+) [RHEA:48612]
Member: GTP 3',8-cyclase (EC 4.1.99.22). Genes: SELMODRAFT_112186 (D8SAJ8)
  GTP + AH2 + S-adenosyl-L-methionine = (8S)-3',8-cyclo-7,8-dihydroguanosine 5'-triphosphate + 5'-deoxyadenosine + L-methionine + A + H(+) [RHEA:49576]
Member: cyclic pyranopterin monophosphate synthase (EC 4.6.1.17). Genes: SELMODRAFT_84976 (D8R3B8), SELMODRAFT_234136 (D8SI06)
  (8S)-3',8-cyclo-7,8-dihydroguanosine 5'-triphosphate = cyclic pyranopterin phosphate + diphosphate [RHEA:49580]
Member: cyclic pyranopterin monophosphate synthase (EC 4.6.1.17); GTP 3',8-cyclase (EC 4.1.99.22). Genes: SELMODRAFT_79056 (D8QWC0)
  (8S)-3',8-cyclo-7,8-dihydroguanosine 5'-triphosphate = cyclic pyranopterin phosphate + diphosphate [RHEA:49580]
  GTP + AH2 + S-adenosyl-L-methionine = (8S)-3',8-cyclo-7,8-dihydroguanosine 5'-triphosphate + 5'-deoxyadenosine + L-methionine + A + H(+) [RHEA:49576]
Other members. Genes: SELMODRAFT_104619 (D8RBE3), SELMODRAFT_138571 (D8TFN3)
